Organism: Bacillus spizizenii TU-B-10. Proteins placed by automatic annotation (unreviewed entries).

Sub-pathway: D-ribose 5-phosphate from beta-D-ribopyranose
Step 1 of 2: D-ribose pyranase (EC 5.4.99.62). Genes: rbsD (GYO_3952, G4P1J3)
  beta-D-ribopyranose = beta-D-ribofuranose [RHEA:25432]
Step 2 of 2: ribokinase (EC 2.7.1.15). Genes: rbsK (GYO_3951, G4P1J2)
  D-ribose + ATP = D-ribose 5-phosphate + ADP + H(+) [RHEA:13697]

Pathway: D-ribose degradation (carbohydrate metabolism) in Bacillus spizizenii TU-B-10.
